Organism: Secale cereale
Source: MapMan bin assignment (PLAZA 5.0)

Genes assigned to this bin (2):
- GWHGASIY040471
- GWHGASIY031002

MapMan bin: Coenzyme metabolism > tetrapyrrol biosynthesis > uroporphyrinogen III formation > porphobilinogen synthase
Identifier: 7.12.2.1
Parent bin: Coenzyme metabolism > tetrapyrrol biosynthesis > uroporphyrinogen III formation
